vitamin K deficiency bleeding
Mus musculus, Rat Genome Database disease ontology annotations

A nutritional deficiency disease that is characterized by easy bleeding due to an inability to form blood clots caused by vitamin K deficiency, occurs most commonly in newborns, and has material basis in deficiency of vitamin K secondary to liver prematurity, lack of vitamin K in a breastmilk diet, largely sterile gut, malabsorption, diarrhea, chronic illness, menorrhagia, chronic kidney disease, and some medications.

Identifier: DOID:11249
Synonyms: deficiency of vitamin K; hemorrhagic disease of newborn; newborn hemorrhagic disease; newborn hemorrhagic diseases; vitamin K deficiencies; vitamin K deficiency
Parent terms: is a hemorrhagic disease; is a Infant, Newborn, Diseases; is a Infant Nutrition Disorders; is a Avitaminosis
Evidence codes: ISO sequence orthology

Genes annotated directly (1):
- Bglap (bone gamma carboxyglutamate protein): ISO PMID:16869104

Shown not to apply (1):
- Ggcx (gamma-glutamyl carboxylase): no association, ISO PMID:11154138
